1-deoxy-D-xylulose 5-phosphate biosynthesis in Mesorhizobium zhangyense

Class: Metabolic intermediate biosynthesis. Proteins placed by automatic annotation (unreviewed entries).

Sub-pathway: 1-deoxy-D-xylulose 5-phosphate from D-glyceraldehyde 3-phosphate and pyruvate
Step 1 of 1: 1-deoxy-D-xylulose-5-phosphate synthase (EC 2.2.1.7). Genes: dxs (G6N74_05355, A0A7C9V4W3)
  D-glyceraldehyde 3-phosphate + pyruvate + H(+) = 1-deoxy-D-xylulose 5-phosphate + CO2 [RHEA:12605]
